Beta-alanine metabolism in Bacillus cereus FORC 005
Subsystem of AGORA2 Bacillus cereus FORC 005, a genome-scale metabolic model of Bacillus cereus FORC 005, version 2.01. It holds 4 reactions and 3 genes.

reaction | equation | compartment | EC | gene rule | PMID
ABUTD: Aminobutyraldehyde Dehydrogenase | 4-Aminobutanal + H2O + NAD+ => 4-Aminobutanoate + 2 H+ + NADH | cytosol | 1.2.1.-, 1.2.1.19, 1.2.1.3 | Bacillus_cereus_FORC_005__.RAST.CDS.3517 or Bacillus_cereus_FORC_005__.RAST.CDS.1231 | -
ABUTR: 4-Aminobutyraldehyde:nad[c]+ oxidoreductase | 4-Aminobutanal + H2O + NADP+ <=> 4-Aminobutanoate + 2 H+ + NADPH | cytosol | 1.2.1.3 | Bacillus_cereus_FORC_005__.RAST.CDS.1231 or Bacillus_cereus_FORC_005__.RAST.CDS.3517 | -
ASP1DC: Aspartate 1-Decarboxylase | L-aspartate + H+ => beta-alanine + CO2 | cytosol | 4.1.1.11, 4.1.1.15 | Bacillus_cereus_FORC_005__.RAST.CDS.1487 | -
BAMPPALDOX: Beta-Aminopropion Aldehyde:NAD+ Oxidoreductase | beta-Aminopropion aldehyde + H2O + NAD+ => beta-alanine + 2 H+ + NADH | cytosol | - | Bacillus_cereus_FORC_005__.RAST.CDS.1231 or Bacillus_cereus_FORC_005__.RAST.CDS.3517 | -

Genes: Bacillus_cereus_FORC_005__.RAST.CDS.3517, Bacillus_cereus_FORC_005__.RAST.CDS.1231, Bacillus_cereus_FORC_005__.RAST.CDS.1487